Pentose phosphate pathway in Pseudomonas syringae pv. phaseolicola (strain 1448A / Race 6)
Subsystem of Path2Models BMID000000141850, a genome-scale metabolic model of Pseudomonas syringae pv. phaseolicola (strain 1448A / Race 6). It holds 32 reactions and 28 genes.
The model assigns no subsystems; reactions are grouped by the KEGG pathway of their KEGG reaction, so a group may be only a fragment of its pathway. Arrows are two-way because the pipeline did not curate directions.

- D-fructofuranose 1,6-bisphosphate(4-) ⇌ D-glyceraldehyde 3-phosphate + glycerone phosphate in the intracellular. D-fructose-1,6-bisphosphate D-glyceraldehyde-3-phosphate-lyase (glycerone-phosphate-forming) (EC 4.1.2.13), encoded by PSPPH_4816.
- pyruvate + D-glyceraldehyde 3-phosphate ⇌ 2-dehydro-3-deoxy-6-phosphonato-D-gluconate(3-) in the intracellular. 2-dehydro-3-deoxy-D-gluconate-6-phosphate D-glyceraldehyde-3-phosphate-lyase (EC 4.1.2.-, 4.1.2.14), encoded by PSPPH_1190.
- H(+) + 2-dehydro-3-deoxy-6-phosphonato-D-gluconate(3-) + ADP ⇌ ATP + 2-dehydro-3-deoxy-D-gluconate in the intracellular. ATP:2-dehydro-3-deoxy-D-gluconate 6-phosphotransferase (EC 2.7.1.45), encoded by PSPPH_2667.
- H2O + 2-dehydro-3-deoxy-6-phosphonato-D-gluconate(3-) ⇌ 6-phosphonatooxy-D-gluconate in the intracellular. 6-Phospho-D-gluconate hydro-lyase(2-dehydro-3-deoxy-6-phospho-D-gluconate-forming) (EC 4.2.1.12), encoded by PSPPH_1177.
- CO(2) + D-ribulose 5-phosphate(2-) + NADPH ⇌ 6-phosphonatooxy-D-gluconate + NADP(+) in the intracellular. 6-phospho-D-gluconate:NADP+ 2-oxidoreductase (decarboxylating) (EC 1.1.1.-, 1.1.1.44), encoded by PSPPH_2251.
- H2O + 6-O-phosphono-D-glucono-1,5-lactone ⇌ H(+) + 6-phosphonatooxy-D-gluconate in the intracellular. 6-Phospho-D-glucono-1,5-lactone lactonohydrolase (EC 3.1.1.31), encoded by PSPPH_1189 or PSPPH_2651.
- H(+) + 6-phosphonatooxy-D-gluconate + ADP ⇌ ATP + D-gluconate in the intracellular. ATP:D-Gluconate 6-phosphotransferase (EC 2.7.1.12), encoded by PSPPH_3258.
- H2O + D-glucono-1,5-lactone ⇌ H(+) + D-gluconate in the intracellular. D-Glucono-1,5-lactone lactonohydrolase (EC 3.1.1.17), encoded by PSPPH_2952.
- H(+) + 2-dehydro-D-gluconate + NADPH ⇌ D-gluconate + NADP(+) in the intracellular. D-gluconate:NADP+ 2-oxidoreductase (EC 1.1.1.215), encoded by PSPPH_1099.
- H(+) + D-gluconate + FAD ⇌ H(+) + FADH2 + 2-dehydro-D-gluconate in the intracellular. D-Gluconate:(acceptor) 2-oxidoreductase (EC 1.1.99.3), encoded by PSPPH_1099.
- H(+) + 6-O-phosphono-D-glucono-1,5-lactone + NADPH ⇌ NADP(+) + beta-D-glucose 6-phosphate(2-) in the intracellular. D-glucose-6-phosphate:NADP+ 1-oxidoreductase (EC 1.1.1.49), encoded by PSPPH_1188.
- alpha-D-glucose 6-phosphate(2-) ⇌ beta-D-glucose 6-phosphate(2-) in the intracellular. alpha-D-Glucose 6-phosphate ketol-isomerase (EC 5.1.3.15, 5.3.1.9), encoded by PSPPH_0852 or PSPPH_5126.
- H(+) + D-glucono-1,5-lactone + NADPH ⇌ beta-D-glucose + NADP(+) in the intracellular. beta-D-Glucose:NADP+ 1-oxoreductase (EC 1.1.1.119, 1.1.1.47), encoded by PSPPH_2879.
- H(+) + NADH(2-) + D-glucono-1,5-lactone ⇌ beta-D-glucose + NAD(+) in the intracellular. beta-D-Glucose:NAD+ 1-oxoreductase (EC 1.1.1.118, 1.1.1.47), encoded by PSPPH_2879.
- beta-D-glucose + dioxygen ⇌ hydrogen peroxide + D-glucono-1,5-lactone in the intracellular. beta-D-Glucose:oxygen 1-oxidoreductase (EC 1.1.3.4, 1.1.3.5), encoded by PSPPH_2879.
- D-glucono-1,5-lactone + Ubiquinol ⇌ D-glucopyranose + Ubiquinone in the intracellular. D-glucose:ubiquinone oxidoreductase (EC 1.1.5.2), encoded by PSPPH_3927.
- AH2 + D-glucono-1,5-lactone ⇌ D-glucopyranose + an oxidized electron acceptor in the intracellular. D-glucose:acceptor 1-oxidoreductase (EC 1.1.99.10, 1.1.99.35), encoded by PSPPH_3927.
- D-glyceraldehyde 3-phosphate + acetaldehyde ⇌ 2-deoxy-D-ribofuranose 5-phosphate(2-) in the intracellular. 2-deoxy-D-ribose-5-phosphate acetaldehyde-lyase (D-glyceraldehyde-3-phosphate-forming) (EC 4.1.2.4), encoded by PSPPH_0865.
- H(+) + 2-deoxy-D-ribofuranose 5-phosphate(2-) + ADP ⇌ ATP + Deoxyribose in the intracellular. R02750 (EC 2.7.1.15), encoded by PSPPH_2129.
- sedoheptulose 7-phosphate(2-) + D-glyceraldehyde 3-phosphate ⇌ D-xylulose 5-phosphate(2-) + D-ribose 5-phosphate in the intracellular. Sedoheptulose-7-phosphate:D-glyceraldehyde-3-phosphate glycolaldehyde transferase (EC 2.2.1.1), encoded by PSPPH_1255 or PSPPH_1256 or PSPPH_4821.
- H(+) + AMP + 5-phosphoribosyl diphosphate ⇌ ATP + D-ribose 5-phosphate in the intracellular. ATP:D-ribose-5-phosphate diphosphotransferase (EC 2.7.6.1), encoded by PSPPH_0991.
- H(+) + ADP + D-ribose 5-phosphate ⇌ ATP + beta-D-ribose in the intracellular. ATP:D-ribose 5-phosphotransferase (EC 2.7.1.15), encoded by PSPPH_2129.
- D-ribulose 5-phosphate(2-) ⇌ D-ribose 5-phosphate in the intracellular. D-ribose-5-phosphate aldose-ketose-isomerase (EC 5.3.1.20, 5.3.1.6), encoded by PSPPH_4880.
- alpha-D-ribose 1-phosphate(2-) ⇌ D-ribose 5-phosphate in the intracellular. D-Ribose 1,5-phosphomutase (EC 5.4.2.2, 5.4.2.7), encoded by PSPPH_0207 or PSPPH_2317.
- D-xylulose 5-phosphate(2-) ⇌ D-ribulose 5-phosphate(2-) in the intracellular. D-Ribulose-5-phosphate 3-epimerase (EC 5.1.3.1), encoded by PSPPH_0647.
- D-xylulose 5-phosphate(2-) + D-erythrose 4-phosphate(2-) ⇌ D-glyceraldehyde 3-phosphate + beta-D-fructofuranose 6-phosphate(2-) in the intracellular. D-Fructose 6-phosphate:D-glyceraldehyde-3-phosphate glycolaldehyde transferase (EC 2.2.1.1), encoded by PSPPH_1255 or PSPPH_1256 or PSPPH_4821.
- D-erythrose 4-phosphate(2-) + beta-D-fructofuranose 6-phosphate(2-) ⇌ sedoheptulose 7-phosphate(2-) + D-glyceraldehyde 3-phosphate in the intracellular. sedoheptulose-7-phosphate:D-glyceraldehyde-3-phosphate glyceronetransferase (EC 2.2.1.2), encoded by PSPPH_1869.
- H2O + D-fructofuranose 1,6-bisphosphate(4-) ⇌ beta-D-fructofuranose 6-phosphate(2-) + phosphate in the intracellular. D-Fructose-1,6-bisphosphate 1-phosphohydrolase (EC 3.1.3.11), encoded by PSPPH_0353.
- beta-D-fructofuranose 6-phosphate(2-) ⇌ alpha-D-glucose 6-phosphate(2-) in the intracellular. alpha-D-Glucose 6-phosphate ketol-isomerase (EC 5.3.1.9), encoded by PSPPH_0852.
- H(+) + D-fructofuranose 1,6-bisphosphate(4-) + ADP ⇌ ATP + beta-D-fructofuranose 6-phosphate(2-) in the intracellular. ATP:D-fructose-6-phosphate 1-phosphotransferase (EC 2.7.1.11), encoded by PSPPH_0353.
- H(+) + AMP + D-fructofuranose 1,6-bisphosphate(4-) ⇌ ADP + beta-D-fructofuranose 6-phosphate(2-) in the intracellular. ADP:D-fructose-6-phosphate 1-phosphotransferase (EC 2.7.1.146), encoded by PSPPH_0353.
- 5-phosphoribosyl diphosphate + ADP ⇌ ATP + alpha-D-ribose 1,5-bisphosphate in the intracellular. ATP:ribose-1,5-bisphosphate phosphotransferase (EC 2.7.4.23), encoded by PSPPH_2929.

Genes: PSPPH_4816, PSPPH_0353, PSPPH_0852, PSPPH_5126, PSPPH_2929, PSPPH_1190, PSPPH_2129, PSPPH_0865, PSPPH_0991, PSPPH_1255, PSPPH_1256, PSPPH_4821, PSPPH_4880, PSPPH_0647, PSPPH_2251, PSPPH_1189, PSPPH_2651, PSPPH_1188, PSPPH_2667, PSPPH_1177, PSPPH_3258, PSPPH_2952, PSPPH_3927, PSPPH_2879, PSPPH_1869, PSPPH_0207, PSPPH_2317, PSPPH_1099